Sulfoquinovose metabolism - Agrobacterium vitis VAT03-9
KEGG pathway avv00566
Organism: Agrobacterium vitis VAT03-9 (Prokaryotes > Bacteria > Alphaproteobacteria > Agrobacterium)
Derived from the reference map by orthology, which does not show that the pathway is active here.

Reactions:
- 6-Sulfo-beta-D-quinovose <=> 6-Deoxy-6-sulfo-D-fructose (R10765, EC 5.3.1.31). Catalysed by sulfoquinovose isomerase: RvVAT039_04060.
- (2R)-3-Sulfolactate <=> 3-Sulfopyruvate. (2R)-3-Sulfolactate + NAD+ <=> 3-Sulfopyruvate + NADH + H+ (R07136, EC 1.1.1.37). Catalysed by malate dehydrogenase: mdh (RvVAT039_14520).
